MapMan bin: Chromatin organisation > nucleosome remodeling > SWI/SNF chromatin remodeling complexes > core modules > component SWI3
Species: Saccharum spontaneum
Database: MapMan bin assignment (PLAZA 5.0)
Identifier: 12.4.1.1.2
Parent bin: Chromatin organisation > nucleosome remodeling > SWI/SNF chromatin remodeling complexes > core modules

Genes assigned to this bin (25):
- Sspon.01G0027470-1A
- Sspon.01G0027470-2C
- Sspon.01G0027470-3D
- Sspon.04G0016020-1A
- Sspon.04G0016020-2B
- Sspon.04G0016020-3C
- Sspon.04G0016020-4D
- Sspon.05G0008780-1A
- Sspon.05G0008780-2B
- Sspon.05G0008780-3C
- Sspon.05G0017940-1A
- Sspon.05G0017940-1P
- Sspon.05G0017940-1T
- Sspon.05G0017940-2P
- Sspon.05G0017940-3D
- Sspon.05G0027780-1B
- Sspon.05G0027780-2C
- Sspon.05G0027780-3D
- Sspon.05G0035350-1C
- Sspon.05G0035360-1C
- Sspon.07G0019490-2C
- Sspon.07G0019490-3D
- Sspon.07G0019500-1A
- Sspon.07G0019500-1P
- Sspon.07G0019500-2B
